D-alanine biosynthesis in Pseudomonas indica

Class: Amino-acid biosynthesis. Proteins placed by automatic annotation (unreviewed entries).

Sub-pathway: D-alanine from L-alanine
Step 1 of 1: alanine racemase (EC 5.1.1.1). Genes: SAMN05216186_10118 (A0A1G8SCN4), SAMN05216186_101405 (A0A1G8TL04)
  L-alanine = D-alanine [RHEA:20249]
